Organism: Aerococcus tenax. Proteins placed by automatic annotation (unreviewed entries).

Sub-pathway: (S)-dihydroorotate from bicarbonate
Step 1 of 3: carbamoyl-phosphate synthase (glutamine-hydrolyzing) (EC 6.3.5.5); glutaminase (EC 3.5.1.2). Genes: carA (F6I34_07890, A0A5N1BI40)
  hydrogencarbonate + L-glutamine + 2 ATP + H2O = carbamoyl phosphate + L-glutamate + 2 ADP + phosphate + 2 H(+) [RHEA:18633]
  L-glutamine + H2O = L-glutamate + NH4(+) [RHEA:15889]
Step 1 of 3: carbamoyl-phosphate synthase (glutamine-hydrolyzing) (EC 6.3.5.5); carbamoyl-phosphate synthase (ammonia) (EC 6.3.4.16). Genes: carB (F6I34_07885, A0A5N1BLT1)
  hydrogencarbonate + L-glutamine + 2 ATP + H2O = carbamoyl phosphate + L-glutamate + 2 ADP + phosphate + 2 H(+) [RHEA:18633]
  hydrogencarbonate + NH4(+) + 2 ATP = carbamoyl phosphate + 2 ADP + phosphate + 2 H(+) [RHEA:18029]
Step 2 of 3: aspartate carbamoyltransferase (EC 2.1.3.2). Genes: pyrB (F6I34_07880, A0A5N1BJY0)
  carbamoyl phosphate + L-aspartate = N-carbamoyl-L-aspartate + phosphate + H(+) [RHEA:20013]
Step 3 of 3: dihydroorotase (EC 3.5.2.3). Genes: pyrC (F6I34_07875, A0A5N1BIY1)
  (S)-dihydroorotate + H2O = N-carbamoyl-L-aspartate + H(+) [RHEA:24296]

Sub-pathway: UMP from orotate
Step 1 of 2: orotate phosphoribosyltransferase (EC 2.4.2.10). Genes: pyrE (F6I34_08195, A0A329PJS2)
  orotidine 5'-phosphate + diphosphate = orotate + 5-phospho-alpha-D-ribose 1-diphosphate [RHEA:10380]
Step 2 of 2: orotidine-5'-phosphate decarboxylase (EC 4.1.1.23). Genes: pyrF (F6I34_08200, A0A5N1BF16)
  orotidine 5'-phosphate + H(+) = UMP + CO2 [RHEA:11596]

Not placed at a step:
Member: dihydroorotate oxidase (fumarate) (EC 1.3.98.1). Genes: pyrD (F6I34_07870, A0A5N1BH33)
  (S)-dihydroorotate + fumarate = orotate + succinate [RHEA:30059]
  (S)-dihydroorotate + A = orotate + AH2 [RHEA:18073]

Pathway: UMP biosynthesis via de novo pathway (pyrimidine metabolism) in Aerococcus tenax.
